A KEGG organism pathway
Organism: Anaerohalosphaera lusitana (Prokaryotes > Bacteria > Planctomycetota > Anaerohalosphaera)
Derived from the reference map by orthology, which does not show that the pathway is active here.

[Genes]
  mfd (STSP2_01304): Transcription-repair-coupling factor [K03723; EC 5.6.2.4]
  uvrA (STSP2_00488): Excinuclease ABC subunit [K03701]
  uvrB (STSP2_01561): Excinuclease ABC subunit [K03702]
  uvrC_1 (STSP2_00615): Excinuclease ABC subunit [K03703]

The pathway described above: Nucleotide excision repair - Anaerohalosphaera lusitana
KEGG pathway alus03420
Class: Genetic Information Processing > Replication and repair
